Organism: Oryza glumaepatula

Inferred computationally, by protein orthology, from the curated rice pathway; names of forms and residue numbers follow that pathway's proteins.

Steps (the source gives no order):

Reaction 1: delphinidin 3,5,3'-triglucoside+caffeoyl-CoA->delphinidin 3-O-glucosyl-5-O-caffeoylglucoside-3'-O-glucoside+coenzyme A
Equation: delphinidin 3,5,3'-triglucoside + caffeoyl-CoA -> delphinidin 3-O-glucosyl-5-O-caffeoylglucoside-3'-O-glucoside + CoA-SH
Compartment: cytosol
Enzyme or catalyst: OGLUM04G08590, acyltransferase activity, transferring groups other than amino-acyl groups (EC 2.3.1)
Where:
  delphinidin 3,5,3'-triglucoside = delphinidin 3,3',5-tri-O-glucoside
  CoA-SH = coenzyme A(4-)

Reaction 2: delphinidin-3,5-diglucoside+caffeoyl-CoA->delphinidin 3-O-glucosyl-5-O-caffeoylglucoside+coenzyme A
Equation: delphinidin-3,5-diglucoside + caffeoyl-CoA -> delphinidin 3-O-glucosyl-5-O-caffeoylglucoside + CoA-SH
Compartment: cytosol
Enzyme or catalyst: OGLUM04G08590, anthocyanin 5-(6'''-hydroxycinnamoyltransferase) activity (EC 2.3.1.153)

Participating genes (1): OGLUM04G08590

These steps make up the pathway: Gentiodelphin biosynthesis
Plant Reactome R-OGU-1119550; GO: anthocyanin-containing compound biosynthetic process (GO:0009718)

Part of: Secondary metabolism